Lipoprotein biosynthesis (N-acyl transfer) in Caballeronia hypogeia

Class: Protein modification. Proteins placed by automatic annotation (unreviewed entries).

Member: apolipoprotein N-acyltransferase (EC 2.3.1.269). Genes: lnt (AWB79_00094, A0A157Z178)
  N-terminal S-1,2-diacyl-sn-glyceryl-L-cysteinyl-[lipoprotein] + a glycerophospholipid = N-acyl-S-1,2-diacyl-sn-glyceryl-L-cysteinyl-[lipoprotein] + a 2-acyl-sn-glycero-3-phospholipid + H(+) [RHEA:48228]
